1-deoxy-D-xylulose 5-phosphate biosynthesis in Thalassotalea algicola

Class: Metabolic intermediate biosynthesis. Proteins placed by automatic annotation (unreviewed entries).

Sub-pathway: 1-deoxy-D-xylulose 5-phosphate from D-glyceraldehyde 3-phosphate and pyruvate
Step 1 of 1: 1-deoxy-D-xylulose-5-phosphate synthase (EC 2.2.1.7). Genes: dxs (HII17_14965, A0A7Y0Q844)
  D-glyceraldehyde 3-phosphate + pyruvate + H(+) = 1-deoxy-D-xylulose 5-phosphate + CO2 [RHEA:12605]
